Neisseria animaloris NCTC12228
==============================

Carbohydrate-active enzymes of this genome, by CAZy family (locus or protein name [GenBank protein]).
Taxonomy ID: 326522
Lineage: cellular organisms; Bacteria; Pseudomonadati; Pseudomonadota; Betaproteobacteria; Neisseriales; Neisseriaceae; Neisseria
Glycoside Hydrolases (GH) in 12 proteins; GlycosylTransferases (GT) in 22 proteins; Carbohydrate Esterases (CE) in 2 proteins; Carbohydrate-Binding Modules (CBM) in 6 proteins

GH3
  NCTC12228_00026 (NagZ) [VEH86348.1]
GH20
  NCTC12228_01369 (StrH) [VEH87659.1]
GH23
  NCTC12228_00245 [VEH86563.1]
  NCTC12228_01806 (Slt_2) [VEH88076.1]
  NCTC12228_01504 (Slt_1) [VEH87786.1]
  NCTC12228_00705 [VEH87016.1]
GH23+CBM50+CBM50
  NCTC12228_00408 (MltD) [VEH86725.1]
GH24
  NCTC12228_00255 [VEH86573.1]
GH102
  NCTC12228_01389 (MltA) [VEH87678.1]
GH103
  NCTC12228_00678 (MltB) [VEH86990.1]
GHnc
  NCTC12228_01483 [VEH87765.1]
GT2
  NCTC12228_00396 [VEH86713.1]
  NCTC12228_01111 (PgaC) [VEH87408.1]
GT2+GT2
  NCTC12228_00195 (LgtF) [VEH86513.1]
GT4
  NCTC12228_01786 (PimA) [VEH88056.1]
  NCTC12228_01784 (PimB) [VEH88054.1]
  NCTC12228_01905 (MfpsA) [VEH88168.1]
  NCTC12228_01783 [VEH88053.1]
GT9
  NCTC12228_01260 (RfaQ) [VEH87552.1]
  NCTC12228_00136 (RfaF) [VEH86457.1]
  NCTC12228_01397 (RfaC) [VEH87686.1]
GT19
  NCTC12228_01347 (LpxB) [VEH87637.1]
GT25
  NCTC12228_01908 (Lgtb2) [VEH88171.1]
GT28
  NCTC12228_01314 (MurG) [VEH87606.1]
GT30
  NCTC12228_01297 (WaaA) [VEH87589.1]
GT51
  NCTC12228_01192 (MtgA) [VEH87484.1]
  NCTC12228_01184 (MrcA) [VEH87476.1]
GT104
  NCTC12228_00447 [VEH86763.1]
GT107+GT107
  NCTC12228_01217 (Lipa_2) [VEH87509.1]
GT119
  NCTC12228_01315 (FtsW) [VEH87607.1]
  NCTC12228_00410 (MrdB) [VEH86727.1]
GTnc
  NCTC12228_01907 [VEH88170.1]
  NCTC12228_01906 [VEH88169.1]
CE4+GH153
  NCTC12228_01112 (PgaB) [VEH87409.1]
CE11
  NCTC12228_01421 (LpxC) [VEH87708.1]
CBM13
  NCTC12228_00324 [VEH86641.1]
CBM50
  NCTC12228_02197 (Nlpd_2) [VEH88442.1]
  NCTC12228_01565 [VEH87845.1]
  NCTC12228_00718 (Nlpd_1) [VEH87024.1]
  NCTC12228_00014 (YgaU) [VEH86336.1]